Lipopolysaccharide biosynthesis in Corticimicrobacter populi

Class: Bacterial outer membrane biogenesis. Proteins placed by automatic annotation (unreviewed entries).

Member: 3-deoxy-8-phosphooctulonate synthase (EC 2.5.1.55). Genes: kdsA (DD235_09825, A0A2V1JXR9)
  D-arabinose 5-phosphate + phosphoenolpyruvate + H2O = 3-deoxy-alpha-D-manno-2-octulosonate-8-phosphate + phosphate [RHEA:14053]
